A KEGG organism pathway
Organism: Edwardsiella tarda (Prokaryotes > Bacteria > Enterobacteria > Edwardsiella)
Projected from a reference pathway through KEGG orthologs, so not all of it need apply to this organism.

Genes:
  ETAF_0074: Undecaprenyl-phosphate N-acetylglucosaminyl 1-phosphate transferase [K02851; EC 2.7.8.33, 2.7.8.35]
  ETAF_0085: Probable UDP-N-acetyl-D-mannosaminuronic acid transferase [K02852; EC 2.4.1.180]
  ETAF_0083: 4-alpha-L-fucosyltransferase [K12582; EC 2.4.1.325]
  ETAF_3118: Serine acetyltransferase [K00640; EC 2.3.1.30]
  ETAF_1770: Serine acetyltransferase [K00640; EC 2.3.1.30]

The pathway described above: Exopolysaccharide biosynthesis - Edwardsiella tarda
KEGG pathway etd00543
Class: Metabolism > Glycan biosynthesis and metabolism

Extracellular polysaccharides or exopolysaccharides (EPS) are diverse macromolecules synthesized by microorganisms and secreted into the surrounding environment. Major parts of biofilms for bacterial communities are formed by exopolysaccharides, such as colonic acid, alginate, Psl polysaccharide, poly-N-acetyl-glucosamine and vibrio polysaccharide. Other examples of EPSs include amylovoran and stewartan in plant-pathogenic bacteria, as well as industrially used xanthan.
